# Mismatch repair - Fervidobacterium gondwanense
KEGG pathway fgw03430
Organism: Fervidobacterium gondwanense (Prokaryotes > Bacteria > Thermotogota > Fervidobacterium)
Genes are placed on KEGG's reference pathway by orthology. The organism may not use every step.
Only part of this genome's gene assignments is listed here.
Class: Genetic Information Processing > Replication and repair

DNA mismatch repair (MMR) is a highly conserved biological pathway that plays a key role in maintaining genomic stability. MMR corrects DNA mismatches generated during DNA replication, thereby preventing mutations from becoming permanent in dividing cells. MMR also suppresses homologous recombination and was recently shown to play a role in DNA damage signaling. Defects in MMR are associated with genome-wide instability, predisposition to certain types of cancer including HNPCC, resistance to certain chemotherapeutic agents, and abnormalities in meiosis and sterility in mammalian systems. The Escherichia coli MMR pathway has been extensively studied and is well characterized. In E. coli, the mismatch-activated MutS-MutL-ATP complex licenses MutH to incise the nearest unmethylated GATC sequence. UvrD and an exonuclease generate a gap. This gap is filled by pol III and DNA ligase. The GATC sites are then methylated by Dam. Several human MMR proteins have been identified based on their homology to E. coli MMR proteins. These include human homologs of MutS and MutL. Although E. coli MutS and MutL proteins are homodimers, human MutS and MutL homologs are heterodimers. The role of hemimethylated dGATC sites as a signal for strand discrimination is not conserved from E. coli to human. Human MMR is presumed to be nick-directed in vivo, and is thought to discriminate daughter and template strands using a strand-specific nick.

## Genes
- ligA (QO060_07675): DNA ligase (NAD+) [K01972; EC 6.5.1.2]
- dnaN (QO060_06535): DNA polymerase III subunit beta [K02338; EC 2.7.7.7]
- ssb (QO060_01585): single-strand DNA-binding protein [K03111]
- mutS (QO060_06105): DNA mismatch repair protein MutS [K03555]
- mutL (QO060_00850): DNA mismatch repair protein MutL [K03572]
- xseA (QO060_00950): exodeoxyribonuclease VII large subunit [K03601; EC 3.1.11.6]
- recJ (QO060_08895): single-stranded-DNA-specific exonuclease [K07462; EC 3.1.-.-]
